Organism: Erwinia billingiae Eb661. Proteins placed by automatic annotation (unreviewed entries).

Member: ribonucleoside-diphosphate reductase (EC 1.17.4.1). Genes: nrdA (EbC_30430, D8MUR7), nrdE (EbC_34420, D8MVW6), nrdF (EbC_34430, D8MVW7)
  a 2'-deoxyribonucleoside 5'-diphosphate + [thioredoxin]-disulfide + H2O = a ribonucleoside 5'-diphosphate + [thioredoxin]-dithiol [RHEA:23252]
Other members. Genes: nrdB (EbC_30440, D8MUR8)

Pathway: DNA replication (genetic information processing) in Erwinia billingiae Eb661.
